Fatty acid synthesis in Alistipes onderdonkii ERR2221102
Subsystem of AGORA2 Alistipes onderdonkii ERR2221102, a genome-scale metabolic model of Alistipes onderdonkii ERR2221102, version 2.01. It holds 92 reactions and 12 genes.

1. enoyl-[acyl-carrier-protein] reductase (NADH) (n-C10:0), EC 1.3.1.9
   proton + Nicotinamide adenine dinucleotide - reduced + trans-Dec-2-enoyl-[acyl-carrier protein] => Decanoyl-ACP (n-C10:0ACP) + Nicotinamide adenine dinucleotide  (cytosol)
   Genes: ERR2221102.contigs.RAST.CDS.1534

2. 3-oxoacyl-[acyl-carrier-protein] synthase (n-C12:0), EC 2.3.1.41
   Decanoyl-ACP (n-C10:0ACP) + proton + Malonyl-[acyl-carrier protein] => 3-Oxododecanoyl-[acyl-carrier protein] + acyl carrier protein + Carbon dioxide  (cytosol)
   Genes: (ERR2221102.contigs.RAST.CDS.284 and (ERR2221102.contigs.RAST.CDS.1929 or ERR2221102.contigs.RAST.CDS.1930 or ERR2221102.contigs.RAST.CDS.1708)) or ERR2221102.contigs.RAST.CDS.1923

3. 3-oxoacyl-[acyl-carrier-protein] reductase (n-C12:0), EC 1.1.1.100
   3-Oxododecanoyl-[acyl-carrier protein] + proton + Nicotinamide adenine dinucleotide phosphate - reduced <=> (R)-3-Hydroxydodecanoyl-[acyl-carrier protein] + Nicotinamide adenine dinucleotide phosphate  (cytosol)
   Genes: ERR2221102.contigs.RAST.CDS.1922 or ERR2221102.contigs.RAST.CDS.1931 or ERR2221102.contigs.RAST.CDS.2589

4. Fatty-acyl-ACP synthase (n-C14:0ACP), reversed
   acyl carrier protein + Carbon dioxide + Water + Myristoyl-ACP (n-C14:0ACP) + 2 Nicotinamide adenine dinucleotide phosphate => Dodecanoyl-ACP (n-C12:0ACP) + 3 proton + Malonyl-[acyl-carrier protein] + 2 Nicotinamide adenine dinucleotide phosphate - reduced  (cytosol)

5. 3-oxoacyl-[acyl-carrier-protein] synthase (n-C14:0), EC 2.3.1.41
   Dodecanoyl-ACP (n-C12:0ACP) + proton + Malonyl-[acyl-carrier protein] => 3-Oxotetradecanoyl-[acyl-carrier protein] + acyl carrier protein + Carbon dioxide  (cytosol)
   Genes: ((ERR2221102.contigs.RAST.CDS.1929 or ERR2221102.contigs.RAST.CDS.1708 or ERR2221102.contigs.RAST.CDS.1930) and ERR2221102.contigs.RAST.CDS.284) or ERR2221102.contigs.RAST.CDS.1923

6. 3-oxoacyl-[acyl-carrier-protein] reductase (n-C14:0), EC 1.1.1.100
   3-Oxotetradecanoyl-[acyl-carrier protein] + proton + Nicotinamide adenine dinucleotide phosphate - reduced <=> (R)-3-Hydroxytetradecanoyl-[acyl-carrier protein] + Nicotinamide adenine dinucleotide phosphate  (cytosol)
   Genes: ERR2221102.contigs.RAST.CDS.2589 or ERR2221102.contigs.RAST.CDS.1931 or ERR2221102.contigs.RAST.CDS.1922

7. 3-oxoacyl-[acyl-carrier-protein] synthase (n-C10:0), EC 2.3.1.41
   proton + Malonyl-[acyl-carrier protein] + Octanoyl-ACP (n-C8:0ACP) => 3-Oxodecanoyl-[acyl-carrier protein] + acyl carrier protein + Carbon dioxide  (cytosol)
   Genes: ((ERR2221102.contigs.RAST.CDS.1929 or ERR2221102.contigs.RAST.CDS.1708 or ERR2221102.contigs.RAST.CDS.1930) and ERR2221102.contigs.RAST.CDS.284) or ERR2221102.contigs.RAST.CDS.1923

8. 3-oxoacyl-[acyl-carrier-protein] reductase (n-C10:0), EC 1.1.1.100
   3-Oxodecanoyl-[acyl-carrier protein] + proton + Nicotinamide adenine dinucleotide phosphate - reduced <=> (R)-3-Hydroxydecanoyl-[acyl-carrier protein] + Nicotinamide adenine dinucleotide phosphate  (cytosol)
   Genes: ERR2221102.contigs.RAST.CDS.2589 or ERR2221102.contigs.RAST.CDS.1922 or ERR2221102.contigs.RAST.CDS.1931

9. 10-methyl-undecanoyl-ACPmalonyl-[acyl-carrier-protein] C-acyltransferase (decarboxylating), EC 2.3.1.41
   10-methyl-undecanoyl-ACP + proton + Malonyl-[acyl-carrier protein] => 12-methyl-3-oxo-tridecanoyl-ACP + acyl carrier protein + Carbon dioxide  (cytosol)
   Genes: (ERR2221102.contigs.RAST.CDS.1708 or ERR2221102.contigs.RAST.CDS.1930 or ERR2221102.contigs.RAST.CDS.1929) and ERR2221102.contigs.RAST.CDS.284

10. 12-methyl-3-oxo-tridecanoyl-ACPNADP+ oxidoreductase, EC 1.1.1.100
   12-methyl-3-oxo-tridecanoyl-ACP + proton + Nicotinamide adenine dinucleotide phosphate - reduced <=> 12-methyl-3-hydroxy-tridecanoyl-ACP + Nicotinamide adenine dinucleotide phosphate  (cytosol)
   Genes: ERR2221102.contigs.RAST.CDS.1922 or ERR2221102.contigs.RAST.CDS.1931 or ERR2221102.contigs.RAST.CDS.2589

11. 10-methyl-dodecanoyl-ACPmalonyl-[acyl-carrier-protein] C-acyltransferase (decarboxylating), EC 2.3.1.41
   10-methyl-dodecanoyl-ACP + proton + Malonyl-[acyl-carrier protein] => 12-methyl-3-oxo-tetra-decanoyl-ACP + acyl carrier protein + Carbon dioxide  (cytosol)
   Genes: (ERR2221102.contigs.RAST.CDS.1930 or ERR2221102.contigs.RAST.CDS.1708 or ERR2221102.contigs.RAST.CDS.1929) and ERR2221102.contigs.RAST.CDS.284

12. 12-methyl-3-oxo-tetra-decanoyl-ACPNADP+ oxidoreductase, EC 1.1.1.100
   12-methyl-3-oxo-tetra-decanoyl-ACP + proton + Nicotinamide adenine dinucleotide phosphate - reduced <=> 12-methyl-3-hydroxy-tetra-decanoyl-ACP + Nicotinamide adenine dinucleotide phosphate  (cytosol)
   Genes: ERR2221102.contigs.RAST.CDS.1922 or ERR2221102.contigs.RAST.CDS.1931 or ERR2221102.contigs.RAST.CDS.2589

13. 11-methyl-dodecanoyl-ACPmalonyl-[acyl-carrier-protein] C-acyltransferase (decarboxylating), EC 2.3.1.41
   11-methyl-dodecanoyl-ACP + proton + Malonyl-[acyl-carrier protein] => 13-methyl-3-oxo-tetra-decanoyl-ACP + acyl carrier protein + Carbon dioxide  (cytosol)
   Genes: ERR2221102.contigs.RAST.CDS.284 and (ERR2221102.contigs.RAST.CDS.1930 or ERR2221102.contigs.RAST.CDS.1708 or ERR2221102.contigs.RAST.CDS.1929)

14. 13-methyl-3-oxo-tetra-decanoyl-ACPNADP+ oxidoreductase, EC 1.1.1.100
   13-methyl-3-oxo-tetra-decanoyl-ACP + proton + Nicotinamide adenine dinucleotide phosphate - reduced <=> 13-methyl-3-hydroxy-tetra-decanoyl-ACP + Nicotinamide adenine dinucleotide phosphate  (cytosol)
   Genes: ERR2221102.contigs.RAST.CDS.1931 or ERR2221102.contigs.RAST.CDS.1922 or ERR2221102.contigs.RAST.CDS.2589

15. 12-methyl-tridecanoyl-ACPmalonyl-[acyl-carrier-protein] C-acyltransferase (decarboxylating), EC 2.3.1.41
   12-methyl-tridecanoyl-ACP + proton + Malonyl-[acyl-carrier protein] => 14-methyl-3-oxo-pentadecanoyl-ACP + acyl carrier protein + Carbon dioxide  (cytosol)
   Genes: ERR2221102.contigs.RAST.CDS.284 and (ERR2221102.contigs.RAST.CDS.1708 or ERR2221102.contigs.RAST.CDS.1930 or ERR2221102.contigs.RAST.CDS.1929)

16. 14-methyl-3-oxo-pentadecanoyl-ACPNADP+ oxidoreductase, EC 1.1.1.100
   14-methyl-3-oxo-pentadecanoyl-ACP + proton + Nicotinamide adenine dinucleotide phosphate - reduced <=> 14-methyl-3-hydroxy-pentadecanoyl-ACP + Nicotinamide adenine dinucleotide phosphate  (cytosol)
   Genes: ERR2221102.contigs.RAST.CDS.1931 or ERR2221102.contigs.RAST.CDS.1922 or ERR2221102.contigs.RAST.CDS.2589

17. 12-methyl-tetra-decanoyl-ACPmalonyl-[acyl-carrier-protein] C-acyltransferase (decarboxylating), EC 2.3.1.41
   12-methyl-tetra-decanoyl-ACP + proton + Malonyl-[acyl-carrier protein] => 14-methyl-3-oxo-hexa-decanoyl-ACP + acyl carrier protein + Carbon dioxide  (cytosol)
   Genes: (ERR2221102.contigs.RAST.CDS.1930 or ERR2221102.contigs.RAST.CDS.1708 or ERR2221102.contigs.RAST.CDS.1929) and ERR2221102.contigs.RAST.CDS.284

18. 14-methyl-3-oxo-hexa-decanoyl-ACPNADP+ oxidoreductase, EC 1.1.1.100
   14-methyl-3-oxo-hexa-decanoyl-ACP + proton + Nicotinamide adenine dinucleotide phosphate - reduced <=> 14-methyl-3-hydroxy-hexa-decanoyl-ACP + Nicotinamide adenine dinucleotide phosphate  (cytosol)
   Genes: ERR2221102.contigs.RAST.CDS.1922 or ERR2221102.contigs.RAST.CDS.1931 or ERR2221102.contigs.RAST.CDS.2589

19. 13-methyl-tetra-decanoyl-ACPmalonyl-[acyl-carrier-protein] C-acyltransferase (decarboxylating), EC 2.3.1.41
   13-methyl-tetra-decanoyl-ACP + proton + Malonyl-[acyl-carrier protein] => 15-methyl-3-oxo-hexa-decanoyl-ACP + acyl carrier protein + Carbon dioxide  (cytosol)
   Genes: (ERR2221102.contigs.RAST.CDS.1930 or ERR2221102.contigs.RAST.CDS.1708 or ERR2221102.contigs.RAST.CDS.1929) and ERR2221102.contigs.RAST.CDS.284

20. 15-methyl-3-oxo-hexa-decanoyl-ACPNADP+ oxidoreductase, EC 1.1.1.100
   15-methyl-3-oxo-hexa-decanoyl-ACP + proton + Nicotinamide adenine dinucleotide phosphate - reduced <=> 15-methyl-3-hydroxy-hexa-decanoyl-ACP + Nicotinamide adenine dinucleotide phosphate  (cytosol)
   Genes: ERR2221102.contigs.RAST.CDS.1931 or ERR2221102.contigs.RAST.CDS.1922 or ERR2221102.contigs.RAST.CDS.2589

21. 3-oxoacyl-[acyl-carrier-protein] synthase (n-C16:0), EC 2.3.1.41
   proton + Malonyl-[acyl-carrier protein] + Myristoyl-ACP (n-C14:0ACP) => 3-Oxohexadecanoyl-[acyl-carrier protein] + acyl carrier protein + Carbon dioxide  (cytosol)
   Genes: (ERR2221102.contigs.RAST.CDS.284 and (ERR2221102.contigs.RAST.CDS.1930 or ERR2221102.contigs.RAST.CDS.1708 or ERR2221102.contigs.RAST.CDS.1929)) or ERR2221102.contigs.RAST.CDS.1923

22. 3-oxoacyl-[acyl-carrier-protein] reductase (n-C16:0), EC 1.1.1.100
   3-Oxohexadecanoyl-[acyl-carrier protein] + proton + Nicotinamide adenine dinucleotide phosphate - reduced <=> R-3-hydroxypalmitoyl-[acyl-carrier protein] + Nicotinamide adenine dinucleotide phosphate  (cytosol)
   Genes: ERR2221102.contigs.RAST.CDS.1931 or ERR2221102.contigs.RAST.CDS.1922 or ERR2221102.contigs.RAST.CDS.2589

23. 3-oxoacyl-[acyl-carrier-protein] synthase (n-C18:0), EC 2.3.1.41
   proton + Malonyl-[acyl-carrier protein] + Palmitoyl-ACP (n-C16:0ACP) => 3-Oxooctadecanoyl-[acyl-carrier protein] + acyl carrier protein + Carbon dioxide  (cytosol)
   Genes: (ERR2221102.contigs.RAST.CDS.1930 or ERR2221102.contigs.RAST.CDS.1708 or ERR2221102.contigs.RAST.CDS.1929) and ERR2221102.contigs.RAST.CDS.284

24. 3-oxoacyl-[acyl-carrier-protein] reductase (n-C18:0), EC 1.1.1.100
   3-Oxooctadecanoyl-[acyl-carrier protein] + proton + Nicotinamide adenine dinucleotide phosphate - reduced <=> (R)-3-Hydroxyoctadecanoyl-[acyl-carrier protein] + Nicotinamide adenine dinucleotide phosphate  (cytosol)
   Genes: ERR2221102.contigs.RAST.CDS.2589 or ERR2221102.contigs.RAST.CDS.1931 or ERR2221102.contigs.RAST.CDS.1922

25. 2-methylpropionyl-ACPmalonyl-[acyl-carrier-protein] C-acyltransferase (decarboxylating), EC 2.3.1.41
   2-methylpropionyl-ACP,isobutyryl-ACP + proton + Malonyl-[acyl-carrier protein] => 4-methyl-3-oxo-pentanoyl-ACP + acyl carrier protein + Carbon dioxide  (cytosol)
   Genes: (ERR2221102.contigs.RAST.CDS.1929 or ERR2221102.contigs.RAST.CDS.1930 or ERR2221102.contigs.RAST.CDS.1708) and ERR2221102.contigs.RAST.CDS.284

26. 4-methyl-3-oxo-pentanoyl-ACPNADP+ oxidoreductase, EC 1.1.1.100
   4-methyl-3-oxo-pentanoyl-ACP + proton + Nicotinamide adenine dinucleotide phosphate - reduced <=> 4-methyl-3-hydroxy-pentanoyl-ACP + Nicotinamide adenine dinucleotide phosphate  (cytosol)
   Genes: ERR2221102.contigs.RAST.CDS.1922 or ERR2221102.contigs.RAST.CDS.1931 or ERR2221102.contigs.RAST.CDS.2589

27. 3-methylbutanoyl-ACPmalonyl-[acyl-carrier-protein] C-acyltransferase (decarboxylating), EC 2.3.1.41
   3-methylbutanoyl-ACP,isovaleryl-ACP + proton + Malonyl-[acyl-carrier protein] => 5-methyl-3-oxo-hexanoyl-ACP + acyl carrier protein + Carbon dioxide  (cytosol)
   Genes: (ERR2221102.contigs.RAST.CDS.1929 or ERR2221102.contigs.RAST.CDS.1708 or ERR2221102.contigs.RAST.CDS.1930) and ERR2221102.contigs.RAST.CDS.284

28. 5-methyl-3-oxo-hexanoyl-ACPNADP+ oxidoreductase, EC 1.1.1.100
   5-methyl-3-oxo-hexanoyl-ACP + proton + Nicotinamide adenine dinucleotide phosphate - reduced <=> 5-methyl-3-hydroxy-hexanoyl-ACP + Nicotinamide adenine dinucleotide phosphate  (cytosol)
   Genes: ERR2221102.contigs.RAST.CDS.2589 or ERR2221102.contigs.RAST.CDS.1922 or ERR2221102.contigs.RAST.CDS.1931

29. 4-methyl-3-oxo-hexanoyl-ACPmalonyl-[acyl-carrier-protein] C-acyltransferase (decarboxylating), EC 2.3.1.41
   2-methylbutanoyl-ACP,2-methylbutyryl-ACP + proton + Malonyl-[acyl-carrier protein] => 4-methyl-3-oxo-hexanoyl-ACP + acyl carrier protein + Carbon dioxide  (cytosol)
   Genes: ERR2221102.contigs.RAST.CDS.284 and (ERR2221102.contigs.RAST.CDS.1929 or ERR2221102.contigs.RAST.CDS.1708 or ERR2221102.contigs.RAST.CDS.1930)

30. 4-methyl-3-oxo-hexanoyl-ACPNADP+ oxidoreductase, EC 1.1.1.100
   4-methyl-3-oxo-hexanoyl-ACP + proton + Nicotinamide adenine dinucleotide phosphate - reduced <=> 4-methyl-3-hydroxy-hexanoyl-ACP + Nicotinamide adenine dinucleotide phosphate  (cytosol)
   Genes: ERR2221102.contigs.RAST.CDS.2589 or ERR2221102.contigs.RAST.CDS.1922 or ERR2221102.contigs.RAST.CDS.1931

31. 4-methyl-pentanoyl-ACPmalonyl-[acyl-carrier-protein] C-acyltransferase (decarboxylating), EC 2.3.1.41
   4-methyl-pentanoyl-ACP + proton + Malonyl-[acyl-carrier protein] => 6-methyl-3-oxo-heptanoyl-ACP + acyl carrier protein + Carbon dioxide  (cytosol)
   Genes: ERR2221102.contigs.RAST.CDS.284 and (ERR2221102.contigs.RAST.CDS.1929 or ERR2221102.contigs.RAST.CDS.1930 or ERR2221102.contigs.RAST.CDS.1708)

32. 6-methyl-3-oxo-heptanoyl-ACPNADP+ oxidoreductase, EC 1.1.1.100
   6-methyl-3-oxo-heptanoyl-ACP + proton + Nicotinamide adenine dinucleotide phosphate - reduced <=> 6-methyl-3-hydroxy-heptanoyl-ACP + Nicotinamide adenine dinucleotide phosphate  (cytosol)
   Genes: ERR2221102.contigs.RAST.CDS.2589 or ERR2221102.contigs.RAST.CDS.1931 or ERR2221102.contigs.RAST.CDS.1922

33. 4-methyl-hexanoyl-ACPmalonyl-[acyl-carrier-protein] C-acyltransferase (decarboxylating), EC 2.3.1.41
   4-methyl-hexanoyl-ACP + proton + Malonyl-[acyl-carrier protein] => 6-methyl-3-oxo-octanoyl-ACP + acyl carrier protein + Carbon dioxide  (cytosol)
   Genes: (ERR2221102.contigs.RAST.CDS.1930 or ERR2221102.contigs.RAST.CDS.1708 or ERR2221102.contigs.RAST.CDS.1929) and ERR2221102.contigs.RAST.CDS.284

34. 6-methyl-3-oxo-octanoyl-ACPNADP+ oxidoreductase, EC 1.1.1.100
   6-methyl-3-oxo-octanoyl-ACP + proton + Nicotinamide adenine dinucleotide phosphate - reduced <=> 6-methyl-3-hydroxy-octanoyl-ACP + Nicotinamide adenine dinucleotide phosphate  (cytosol)
   Genes: ERR2221102.contigs.RAST.CDS.2589 or ERR2221102.contigs.RAST.CDS.1931 or ERR2221102.contigs.RAST.CDS.1922

35. 5-methyl-hexanoyl-ACPmalonyl-[acyl-carrier-protein] C-acyltransferase (decarboxylating), EC 2.3.1.41
   5-methyl-hexanoyl-ACP + proton + Malonyl-[acyl-carrier protein] => 7-methyl-3-oxo-octanoyl-ACP + acyl carrier protein + Carbon dioxide  (cytosol)
   Genes: ERR2221102.contigs.RAST.CDS.284 and (ERR2221102.contigs.RAST.CDS.1929 or ERR2221102.contigs.RAST.CDS.1930 or ERR2221102.contigs.RAST.CDS.1708)

36. 7-methyl-3-oxo-octanoyl-ACPNADP+ oxidoreductase, EC 1.1.1.100
   7-methyl-3-oxo-octanoyl-ACP + proton + Nicotinamide adenine dinucleotide phosphate - reduced <=> 7-methyl-3-hydroxy-octanoyl-ACP + Nicotinamide adenine dinucleotide phosphate  (cytosol)
   Genes: ERR2221102.contigs.RAST.CDS.2589 or ERR2221102.contigs.RAST.CDS.1931 or ERR2221102.contigs.RAST.CDS.1922

37. 3-oxoacyl-[acyl-carrier-protein] synthase (n-C6:0), EC 2.3.1.41
   Butyryl-ACP (n-C4:0ACP) + proton + Malonyl-[acyl-carrier protein] => 3-Oxohexanoyl-[acyl-carrier protein] + acyl carrier protein + Carbon dioxide  (cytosol)
   Genes: ((ERR2221102.contigs.RAST.CDS.1708 or ERR2221102.contigs.RAST.CDS.1930 or ERR2221102.contigs.RAST.CDS.1929) and ERR2221102.contigs.RAST.CDS.284) or ERR2221102.contigs.RAST.CDS.1923

38. 3-oxoacyl-[acyl-carrier-protein] reductase (n-C6:0), EC 1.1.1.100
   3-Oxohexanoyl-[acyl-carrier protein] + proton + Nicotinamide adenine dinucleotide phosphate - reduced <=> (R)-3-Hydroxyhexanoyl-[acyl-carrier protein] + Nicotinamide adenine dinucleotide phosphate  (cytosol)
   Genes: ERR2221102.contigs.RAST.CDS.1931 or ERR2221102.contigs.RAST.CDS.1922 or ERR2221102.contigs.RAST.CDS.2589

39. 6-methyl-heptanoyl-ACPmalonyl-[acyl-carrier-protein] C-acyltransferase (decarboxylating), EC 2.3.1.41
   6-methyl-heptanoyl-ACP + proton + Malonyl-[acyl-carrier protein] => 8-methyl-3-oxo-nonanoyl-ACP + acyl carrier protein + Carbon dioxide  (cytosol)
   Genes: ERR2221102.contigs.RAST.CDS.284 and (ERR2221102.contigs.RAST.CDS.1930 or ERR2221102.contigs.RAST.CDS.1708 or ERR2221102.contigs.RAST.CDS.1929)

40. 8-methyl-3-oxo-nonanoyl-ACPNADP+ oxidoreductase, EC 1.1.1.100
   8-methyl-3-oxo-nonanoyl-ACP + proton + Nicotinamide adenine dinucleotide phosphate - reduced <=> 8-methyl-3-hydroxy-nonanoyl-ACP + Nicotinamide adenine dinucleotide phosphate  (cytosol)
   Genes: ERR2221102.contigs.RAST.CDS.2589 or ERR2221102.contigs.RAST.CDS.1931 or ERR2221102.contigs.RAST.CDS.1922

41. 6-methyl-octanoyl-ACPmalonyl-[acyl-carrier-protein] C-acyltransferase (decarboxylating), EC 2.3.1.41
   6-methyl-octanoyl-ACP + proton + Malonyl-[acyl-carrier protein] => 8-methyl-3-oxo-decanoyl-ACP + acyl carrier protein + Carbon dioxide  (cytosol)
   Genes: (ERR2221102.contigs.RAST.CDS.1929 or ERR2221102.contigs.RAST.CDS.1708 or ERR2221102.contigs.RAST.CDS.1930) and ERR2221102.contigs.RAST.CDS.284

42. 8-methyl-3-oxo-decanoyl-ACPNADP+ oxidoreductase, EC 1.1.1.100
   8-methyl-3-oxo-decanoyl-ACP + proton + Nicotinamide adenine dinucleotide phosphate - reduced <=> 8-methyl-3-hydroxy-decanoyl-ACP + Nicotinamide adenine dinucleotide phosphate  (cytosol)
   Genes: ERR2221102.contigs.RAST.CDS.1922 or ERR2221102.contigs.RAST.CDS.1931 or ERR2221102.contigs.RAST.CDS.2589

43. 7-methyl-octanoyl-ACPmalonyl-[acyl-carrier-protein] C-acyltransferase (decarboxylating), EC 2.3.1.41
   7-methyl-octanoyl-ACP + proton + Malonyl-[acyl-carrier protein] => 9-methyl-3-oxo-decanoyl-ACP + acyl carrier protein + Carbon dioxide  (cytosol)
   Genes: ERR2221102.contigs.RAST.CDS.284 and (ERR2221102.contigs.RAST.CDS.1929 or ERR2221102.contigs.RAST.CDS.1930 or ERR2221102.contigs.RAST.CDS.1708)

44. 9-methyl-3-oxo-decanoyl-ACPNADP+ oxidoreductase, EC 1.1.1.100
   9-methyl-3-oxo-decanoyl-ACP + proton + Nicotinamide adenine dinucleotide phosphate - reduced <=> 9-methyl-3-hydroxy-decanoyl-ACP + Nicotinamide adenine dinucleotide phosphate  (cytosol)
   Genes: ERR2221102.contigs.RAST.CDS.2589 or ERR2221102.contigs.RAST.CDS.1922 or ERR2221102.contigs.RAST.CDS.1931

45. 3-oxoacyl-[acyl-carrier-protein] synthase (n-C8:0), EC 2.3.1.41
   proton + Hexanoyl-ACP (n-C6:0ACP) + Malonyl-[acyl-carrier protein] => 3-Oxooctanoyl-[acyl-carrier protein] + acyl carrier protein + Carbon dioxide  (cytosol)
   Genes: ((ERR2221102.contigs.RAST.CDS.1929 or ERR2221102.contigs.RAST.CDS.1708 or ERR2221102.contigs.RAST.CDS.1930) and ERR2221102.contigs.RAST.CDS.284) or ERR2221102.contigs.RAST.CDS.1923

46. 3-oxoacyl-[acyl-carrier-protein] reductase (n-C8:0), EC 1.1.1.100
   3-Oxooctanoyl-[acyl-carrier protein] + proton + Nicotinamide adenine dinucleotide phosphate - reduced <=> (R)-3-Hydroxyoctanoyl-[acyl-carrier protein] + Nicotinamide adenine dinucleotide phosphate  (cytosol)
   Genes: ERR2221102.contigs.RAST.CDS.2589 or ERR2221102.contigs.RAST.CDS.1931 or ERR2221102.contigs.RAST.CDS.1922

47. 8-methyl-decanoyl-ACPmalonyl-[acyl-carrier-protein] C-acyltransferase (decarboxylating), EC 2.3.1.41
   8-methyl-decanoyl-ACP + proton + Malonyl-[acyl-carrier protein] => 10-methyl-3-oxo-dodecanoyl-ACP + acyl carrier protein + Carbon dioxide  (cytosol)
   Genes: ERR2221102.contigs.RAST.CDS.284 and (ERR2221102.contigs.RAST.CDS.1929 or ERR2221102.contigs.RAST.CDS.1930 or ERR2221102.contigs.RAST.CDS.1708)

48. 10-methyl-3-oxo-dodecanoyl-ACPNADP+ oxidoreductase, EC 1.1.1.100
   10-methyl-3-oxo-dodecanoyl-ACP + proton + Nicotinamide adenine dinucleotide phosphate - reduced <=> 10-methyl-3-hydroxy-dodecanoyl-ACP + Nicotinamide adenine dinucleotide phosphate  (cytosol)
   Genes: ERR2221102.contigs.RAST.CDS.1922 or ERR2221102.contigs.RAST.CDS.1931 or ERR2221102.contigs.RAST.CDS.2589

49. 8-methyl-nonanoyl-ACPmalonyl-[acyl-carrier-protein] C-acyltransferase (decarboxylating), EC 2.3.1.41
   8-methyl-nonanoyl-ACP + proton + Malonyl-[acyl-carrier protein] => 10-methyl-3-oxo-undecanoyl-ACP + acyl carrier protein + Carbon dioxide  (cytosol)
   Genes: (ERR2221102.contigs.RAST.CDS.1930 or ERR2221102.contigs.RAST.CDS.1708 or ERR2221102.contigs.RAST.CDS.1929) and ERR2221102.contigs.RAST.CDS.284

50. 10-methyl-3-oxo-undecanoyl-ACPNADP+ oxidoreductase, EC 1.1.1.100
   10-methyl-3-oxo-undecanoyl-ACP + proton + Nicotinamide adenine dinucleotide phosphate - reduced <=> 10-methyl-3-hydroxy-undecanoyl-ACP + Nicotinamide adenine dinucleotide phosphate  (cytosol)
   Genes: ERR2221102.contigs.RAST.CDS.2589 or ERR2221102.contigs.RAST.CDS.1931 or ERR2221102.contigs.RAST.CDS.1922

51. 9-methyl-decanoyl-ACPmalonyl-[acyl-carrier-protein] C-acyltransferase (decarboxylating), EC 2.3.1.41
   9-methyl-decanoyl-ACP + proton + Malonyl-[acyl-carrier protein] => 11-methyl-3-oxo-dodecanoyl-ACP + acyl carrier protein + Carbon dioxide  (cytosol)
   Genes: (ERR2221102.contigs.RAST.CDS.1708 or ERR2221102.contigs.RAST.CDS.1930 or ERR2221102.contigs.RAST.CDS.1929) and ERR2221102.contigs.RAST.CDS.284

52. 11-methyl-3-oxo-dodecanoyl-ACPNADP+ oxidoreductase, EC 1.1.1.100
   11-methyl-3-oxo-dodecanoyl-ACP + proton + Nicotinamide adenine dinucleotide phosphate - reduced <=> 11-methyl-3-hydroxy-dodecanoyl-ACP + Nicotinamide adenine dinucleotide phosphate  (cytosol)
   Genes: ERR2221102.contigs.RAST.CDS.2589 or ERR2221102.contigs.RAST.CDS.1922 or ERR2221102.contigs.RAST.CDS.1931

53. beta-ketoacyl-ACP synthase, EC 2.3.1.41
   Acetyl-ACP + proton + Malonyl-[acyl-carrier protein] => acyl carrier protein + Acetoacetyl-ACP + Carbon dioxide  (cytosol)
   Genes: (ERR2221102.contigs.RAST.CDS.284 and (ERR2221102.contigs.RAST.CDS.1708 or ERR2221102.contigs.RAST.CDS.1930 or ERR2221102.contigs.RAST.CDS.1929)) or ERR2221102.contigs.RAST.CDS.1923

54. 3-oxoacyl-[acyl-carrier-protein] reductase (n-C4:0), EC 1.1.1.100
   Acetoacetyl-ACP + proton + Nicotinamide adenine dinucleotide phosphate - reduced <=> (3R)-3-Hydroxyacyl-[acyl-carrier protein] + Nicotinamide adenine dinucleotide phosphate  (cytosol)
   Genes: ERR2221102.contigs.RAST.CDS.1922 or ERR2221102.contigs.RAST.CDS.1931 or ERR2221102.contigs.RAST.CDS.2589

55. 10-methyl-trans-undec-2-enoyl-ACPNAD+ oxidoreductase (A-specific), EC 1.3.1.9
   10-methyl-trans-undec-2-enoyl-ACP + proton + Nicotinamide adenine dinucleotide - reduced => 10-methyl-undecanoyl-ACP + Nicotinamide adenine dinucleotide  (cytosol)
   Genes: ERR2221102.contigs.RAST.CDS.1534

56. 10-methyl-trans-dodec-2-enoyl-ACPNAD+ oxidoreductase (A-specific), EC 1.3.1.9
   10-methyl-trans-dodec-2-enoyl-ACP + proton + Nicotinamide adenine dinucleotide - reduced => 10-methyl-dodecanoyl-ACP + Nicotinamide adenine dinucleotide  (cytosol)
   Genes: ERR2221102.contigs.RAST.CDS.1534

57. 11-methyl-trans-dodec-2-enoyl-ACPNAD+ oxidoreductase (A-specific), EC 1.3.1.9
   11-methyl-trans-dodec-2-enoyl-ACP + proton + Nicotinamide adenine dinucleotide - reduced => 11-methyl-dodecanoyl-ACP + Nicotinamide adenine dinucleotide  (cytosol)
   Genes: ERR2221102.contigs.RAST.CDS.1534

58. enoyl-[acyl-carrier-protein] reductase (NADH) (n-C12:0), EC 1.3.1.9
   proton + Nicotinamide adenine dinucleotide - reduced + trans-Dodec-2-enoyl-[acyl-carrier protein] => Dodecanoyl-ACP (n-C12:0ACP) + Nicotinamide adenine dinucleotide  (cytosol)
   Genes: ERR2221102.contigs.RAST.CDS.1534

59. 12-methyl-trans-tridec-2-enoyl-ACPNAD+ oxidoreductase (A-specific), EC 1.3.1.9
   12-methyl-trans-tridec-2-enoyl-ACP + proton + Nicotinamide adenine dinucleotide - reduced => 12-methyl-tridecanoyl-ACP + Nicotinamide adenine dinucleotide  (cytosol)
   Genes: ERR2221102.contigs.RAST.CDS.1534

60. 12-methyl-trans-tetra-dec-2-enoyl-ACPNAD+ oxidoreductase (A-specific), EC 1.3.1.9
   12-methyl-trans-tetra-dec-2-enoyl-ACP + proton + Nicotinamide adenine dinucleotide - reduced => 12-methyl-tetra-decanoyl-ACP + Nicotinamide adenine dinucleotide  (cytosol)
   Genes: ERR2221102.contigs.RAST.CDS.1534

61. 13-methyl-trans-tetra-dec-2-enoyl-ACPNAD+ oxidoreductase (A-specific), EC 1.3.1.9
   13-methyl-trans-tetra-dec-2-enoyl-ACP + proton + Nicotinamide adenine dinucleotide - reduced => 13-methyl-tetra-decanoyl-ACP + Nicotinamide adenine dinucleotide  (cytosol)
   Genes: ERR2221102.contigs.RAST.CDS.1534

62. enoyl-[acyl-carrier-protein] reductase (NADH) (n-C14:0), EC 1.3.1.9
   proton + Nicotinamide adenine dinucleotide - reduced + trans-Tetradec-2-enoyl-[acyl-carrier protein] => Myristoyl-ACP (n-C14:0ACP) + Nicotinamide adenine dinucleotide  (cytosol)
   Genes: ERR2221102.contigs.RAST.CDS.1534

63. 14-methyl-trans-pentadec-2-enoyl-ACPNAD+ oxidoreductase (A-specific), EC 1.3.1.9
   14-methyl-trans-pentadec-2-enoyl-ACP + proton + Nicotinamide adenine dinucleotide - reduced => 14-methyl-pentadecanoyl-ACP + Nicotinamide adenine dinucleotide  (cytosol)
   Genes: ERR2221102.contigs.RAST.CDS.1534

64. 14-methyl-trans-hexa-dec-2-enoyl-ACPNAD+ oxidoreductase (A-specific), EC 1.3.1.9
   14-methyl-trans-hexa-dec-2-enoyl-ACP + proton + Nicotinamide adenine dinucleotide - reduced => 14-methyl-hexa-decanoyl-ACP + Nicotinamide adenine dinucleotide  (cytosol)
   Genes: ERR2221102.contigs.RAST.CDS.1534

65. 15-methyl-trans-hexa-dec-2-enoyl-ACPNAD+ oxidoreductase (A-specific), EC 1.3.1.9
   15-methyl-trans-hexa-dec-2-enoyl-ACP + proton + Nicotinamide adenine dinucleotide - reduced => 15-methyl-hexa-decanoyl-ACP + Nicotinamide adenine dinucleotide  (cytosol)
   Genes: ERR2221102.contigs.RAST.CDS.1534

66. enoyl-[acyl-carrier-protein] reductase (NADH) (n-C16:0), EC 1.3.1.9
   proton + Nicotinamide adenine dinucleotide - reduced + trans-Hexadec-2-enoyl-[acyl-carrier protein] => Nicotinamide adenine dinucleotide + Palmitoyl-ACP (n-C16:0ACP)  (cytosol)
   Genes: ERR2221102.contigs.RAST.CDS.1534

67. enoyl-[acyl-carrier-protein] reductase (NADH) (n-C18:0), EC 1.3.1.9
   proton + Nicotinamide adenine dinucleotide - reduced + trans-octadec-2-enoyl-[acyl-carrier protein] => Nicotinamide adenine dinucleotide + Octadecanoyl-ACP (n-C18:0ACP)  (cytosol)
   Genes: ERR2221102.contigs.RAST.CDS.1534

68. enoyl-[acyl-carrier-protein] reductase (NADH) (n-C4:0), EC 1.3.1.9
   But-2-enoyl-[acyl-carrier protein] + proton + Nicotinamide adenine dinucleotide - reduced => Butyryl-ACP (n-C4:0ACP) + Nicotinamide adenine dinucleotide  (cytosol)
   Genes: ERR2221102.contigs.RAST.CDS.1534

69. 4-methyl-trans-pent-2-enoyl-ACPNAD+ oxidoreductase (A-specific), EC 1.3.1.9
   4-methyl-trans-pent-2-enoyl-ACP + proton + Nicotinamide adenine dinucleotide - reduced => 4-methyl-pentanoyl-ACP + Nicotinamide adenine dinucleotide  (cytosol)
   Genes: ERR2221102.contigs.RAST.CDS.1534

70. 4-methyl-trans-hex-2-enoyl-ACPNAD+ oxidoreductase (A-specific), EC 1.3.1.9
   4-methyl-trans-hex-2-enoyl-ACP + proton + Nicotinamide adenine dinucleotide - reduced => 4-methyl-hexanoyl-ACP + Nicotinamide adenine dinucleotide  (cytosol)
   Genes: ERR2221102.contigs.RAST.CDS.1534

71. 5-methyl-trans-hex-2-enoyl-ACPNAD+ oxidoreductase (A-specific), EC 1.3.1.9
   5-methyl-trans-hex-2-enoyl-ACP + proton + Nicotinamide adenine dinucleotide - reduced => 5-methyl-hexanoyl-ACP + Nicotinamide adenine dinucleotide  (cytosol)
   Genes: ERR2221102.contigs.RAST.CDS.1534

72. enoyl-[acyl-carrier-protein] reductase (NADH) (n-C6:0), EC 1.3.1.9
   proton + Nicotinamide adenine dinucleotide - reduced + trans-Hex-2-enoyl-[acyl-carrier protein] => Hexanoyl-ACP (n-C6:0ACP) + Nicotinamide adenine dinucleotide  (cytosol)
   Genes: ERR2221102.contigs.RAST.CDS.1534

73. 6-methyl-trans-hept-2-enoyl-ACPNAD+ oxidoreductase (A-specific), EC 1.3.1.9
   6-methyl-trans-hept-2-enoyl-ACP + proton + Nicotinamide adenine dinucleotide - reduced => 6-methyl-heptanoyl-ACP + Nicotinamide adenine dinucleotide  (cytosol)
   Genes: ERR2221102.contigs.RAST.CDS.1534

74. 6-methyl-trans-oct-2-enoyl-ACPNAD+ oxidoreductase (A-specific), EC 1.3.1.9
   6-methyl-trans-oct-2-enoyl-ACP + proton + Nicotinamide adenine dinucleotide - reduced => 6-methyl-octanoyl-ACP + Nicotinamide adenine dinucleotide  (cytosol)
   Genes: ERR2221102.contigs.RAST.CDS.1534

75. 7-methyl-trans-oct-2-enoyl-ACPNAD+ oxidoreductase (A-specific), EC 1.3.1.9
   7-methyl-trans-oct-2-enoyl-ACP + proton + Nicotinamide adenine dinucleotide - reduced => 7-methyl-octanoyl-ACP + Nicotinamide adenine dinucleotide  (cytosol)
   Genes: ERR2221102.contigs.RAST.CDS.1534

76. enoyl-[acyl-carrier-protein] reductase (NADH) (n-C8:0), EC 1.3.1.9
   proton + Nicotinamide adenine dinucleotide - reduced + trans-Oct-2-enoyl-[acyl-carrier protein] => Nicotinamide adenine dinucleotide + Octanoyl-ACP (n-C8:0ACP)  (cytosol)
   Genes: ERR2221102.contigs.RAST.CDS.1534

77. 8-methyl-trans-dec-2-enoyl-ACPNAD+ oxidoreductase (A-specific), EC 1.3.1.9
   8-methyl-trans-dec-2-enoyl-ACP + proton + Nicotinamide adenine dinucleotide - reduced => 8-methyl-decanoyl-ACP + Nicotinamide adenine dinucleotide  (cytosol)
   Genes: ERR2221102.contigs.RAST.CDS.1534

78. 8-methyl-trans-non-2-enoyl-ACPNAD+ oxidoreductase (A-specific), EC 1.3.1.9
   8-methyl-trans-non-2-enoyl-ACP + proton + Nicotinamide adenine dinucleotide - reduced => 8-methyl-nonanoyl-ACP + Nicotinamide adenine dinucleotide  (cytosol)
   Genes: ERR2221102.contigs.RAST.CDS.1534

79. 9-methyl-trans-dec-2-enoyl-ACPNAD+ oxidoreductase (A-specific), EC 1.3.1.9
   9-methyl-trans-dec-2-enoyl-ACP + proton + Nicotinamide adenine dinucleotide - reduced => 9-methyl-decanoyl-ACP + Nicotinamide adenine dinucleotide  (cytosol)
   Genes: ERR2221102.contigs.RAST.CDS.1534

80. Fatty-Acid- Coenzyme A Ligase (Tetradecanoate), EC 6.2.1.3
   ATP + Coenzyme A + tetradecanoate (n-C14:0) => AMP + Diphosphate + Tetradecanoyl-CoA (n-C14:0CoA)  (cytosol)
   Genes: ERR2221102.contigs.RAST.CDS.2674 or ERR2221102.contigs.RAST.CDS.3038 or ERR2221102.contigs.RAST.CDS.1868

81. C160 Fatty Acid Activation, EC 6.2.1.3
   ATP + Coenzyme A + Hexadecanoate (n-C16:0) => AMP + Palmitoyl-CoA (n-C16:0CoA) + Diphosphate  (cytosol)
   Genes: ERR2221102.contigs.RAST.CDS.2674 or ERR2221102.contigs.RAST.CDS.3038 or ERR2221102.contigs.RAST.CDS.1868

82. Fatty-Acid- Coenzyme A Ligase (Hexadecenoate)
   ATP + Coenzyme A + Hexadecenoate (n-C16:1) <=> AMP + Hexadecenoyl-CoA (n-C16:1CoA) + Diphosphate  (cytosol)
   Genes: ERR2221102.contigs.RAST.CDS.1868 or ERR2221102.contigs.RAST.CDS.2674 or ERR2221102.contigs.RAST.CDS.3038

83. C180 Fatty Acid Activation, EC 6.2.1.3
   ATP + Coenzyme A + octadecanoate (n-C18:0) => AMP + Diphosphate + Stearoyl-CoA (n-C18:0CoA)  (cytosol)
   Genes: ERR2221102.contigs.RAST.CDS.1868 or ERR2221102.contigs.RAST.CDS.3038 or ERR2221102.contigs.RAST.CDS.2674

84. C181 Fatty Acid Activation, EC 6.2.1.3
   ATP + Coenzyme A + octadecenoate (n-C18:1) => AMP + Octadecenoyl-CoA (n-C18:1CoA) + Diphosphate  (cytosol)
   Genes: ERR2221102.contigs.RAST.CDS.2674 or ERR2221102.contigs.RAST.CDS.3038 or ERR2221102.contigs.RAST.CDS.1868

85. fatty-acid--CoA ligase (ANTEISO15), EC 6.2.1.3
   ATP + Coenzyme A + Fatty acid (Anteiso-C15:0) <=> fa4coa,Anteiso-C15:0 CoA Anteisopentadecanoyl-CoA + AMP + Diphosphate  (cytosol)
   Genes: ERR2221102.contigs.RAST.CDS.1868 or ERR2221102.contigs.RAST.CDS.3038 or ERR2221102.contigs.RAST.CDS.2674

86. fatty-acid--CoA ligase (ISO14), EC 6.2.1.3
   ATP + Coenzyme A + Fatty acid (Iso-C14:0) <=> AMP + fa1coa,Iso-C14:0 CoA Isotetradecanoyl-CoA + Diphosphate  (cytosol)
   Genes: ERR2221102.contigs.RAST.CDS.2674 or ERR2221102.contigs.RAST.CDS.3038 or ERR2221102.contigs.RAST.CDS.1868

87. fatty-acid--CoA ligase (ISO15), EC 6.2.1.3
   ATP + Coenzyme A + Fatty acid (Iso-C15:0) <=> AMP + fa3coa,Iso-C15:0 CoA Isopentadecanoyl-CoA + Diphosphate  (cytosol)
   Genes: ERR2221102.contigs.RAST.CDS.2674 or ERR2221102.contigs.RAST.CDS.3038 or ERR2221102.contigs.RAST.CDS.1868

88. fatty-acid--CoA ligase (ISO16), EC 6.2.1.3
   ATP + Coenzyme A + Fatty acid (iso-C16:0) <=> AMP + fa6coa,Iso-C16:0 CoA Isohexadecanoyl-CoA + Diphosphate  (cytosol)
   Genes: ERR2221102.contigs.RAST.CDS.1868 or ERR2221102.contigs.RAST.CDS.3038 or ERR2221102.contigs.RAST.CDS.2674

89. b-ketoacyl synthetase (Iso-C17:0), EC 2.3.1.41
   17 proton + Isovaleryl-CoA + 6 Malonyl-CoA + 12 Nicotinamide adenine dinucleotide phosphate - reduced => 6 Carbon dioxide + 7 Coenzyme A + Fatty acid (Iso-C17:0) + 5 Water + 12 Nicotinamide adenine dinucleotide phosphate  (cytosol)

90. fatty-acid--CoA ligase (ISO17), EC 6.2.1.3
   ATP + Coenzyme A + Fatty acid (Iso-C17:0) <=> AMP + fa11coa, Iso-C17:0 CoA Isoheptadecanoyl-CoA + Diphosphate  (cytosol)
   Genes: ERR2221102.contigs.RAST.CDS.3038 or ERR2221102.contigs.RAST.CDS.2674 or ERR2221102.contigs.RAST.CDS.1868

91. b-ketoacyl synthetase (Anteiso-C17:0), EC 2.3.1.41
   2-methylbutanoyl-CoA(4-) + 17 proton + 6 Malonyl-CoA + 12 Nicotinamide adenine dinucleotide phosphate - reduced => 6 Carbon dioxide + 7 Coenzyme A + Fatty acid (Anteiso-C17:0) + 5 Water + 12 Nicotinamide adenine dinucleotide phosphate  (cytosol)

92. fatty-acid--CoA ligase (ANTEISO17), EC 6.2.1.3
   ATP + Coenzyme A + Fatty acid (Anteiso-C17:0) <=> fa12coa,Anteiso-C17:0 CoA Anteisoheptadecanoyl-CoA + AMP + Diphosphate  (cytosol)
   Genes: ERR2221102.contigs.RAST.CDS.2674 or ERR2221102.contigs.RAST.CDS.3038 or ERR2221102.contigs.RAST.CDS.1868